Glutathione metabolism in Falsiroseomonas bella

Class: Sulfur metabolism. Proteins placed by automatic annotation (unreviewed entries).

Member: glutathione gamma-glutamate hydrolase (EC 3.4.19.13); gamma-glutamyltransferase (EC 2.3.2.2). Genes: ggt (DFH01_17620, A0A317FDI3)
  glutathione + H2O = L-cysteinylglycine + L-glutamate [RHEA:28807]
  an N-terminal (5-L-glutamyl)-[peptide] + an alpha-amino acid = 5-L-glutamyl amino acid + an N-terminal L-alpha-aminoacyl-[peptide] [RHEA:23904]
  an S-substituted glutathione + H2O = an S-substituted L-cysteinylglycine + L-glutamate [RHEA:59468]
Member: glutathione gamma-glutamate hydrolase (EC 3.4.19.13); gamma-glutamyltransferase (EC 2.3.2.2). Genes: ggt (DFH01_06410, A0A317FJD2)
  glutathione + H2O = L-cysteinylglycine + L-glutamate [RHEA:28807]
  an S-substituted glutathione + H2O = an S-substituted L-cysteinylglycine + L-glutamate [RHEA:59468]
  an N-terminal (5-L-glutamyl)-[peptide] + an alpha-amino acid = 5-L-glutamyl amino acid + an N-terminal L-alpha-aminoacyl-[peptide] [RHEA:23904]
Member: glutathione gamma-glutamate hydrolase (EC 3.4.19.13); gamma-glutamyltransferase (EC 2.3.2.2). Genes: ggt (DFH01_16355, A0A317FEA1)
  an S-substituted glutathione + H2O = an S-substituted L-cysteinylglycine + L-glutamate [RHEA:59468]
  an N-terminal (5-L-glutamyl)-[peptide] + an alpha-amino acid = 5-L-glutamyl amino acid + an N-terminal L-alpha-aminoacyl-[peptide] [RHEA:23904]
  glutathione + H2O = L-cysteinylglycine + L-glutamate [RHEA:28807]
Member: glutathione gamma-glutamate hydrolase (EC 3.4.19.13); gamma-glutamyltransferase (EC 2.3.2.2). Genes: ggt (DFH01_14230, A0A317FB33)
  an S-substituted glutathione + H2O = an S-substituted L-cysteinylglycine + L-glutamate [RHEA:59468]
  glutathione + H2O = L-cysteinylglycine + L-glutamate [RHEA:28807]
  an N-terminal (5-L-glutamyl)-[peptide] + an alpha-amino acid = 5-L-glutamyl amino acid + an N-terminal L-alpha-aminoacyl-[peptide] [RHEA:23904]
